Organism: Pacificibacter marinus. Proteins placed by automatic annotation (unreviewed entries).

Sub-pathway: L-serine from 3-phospho-D-glycerate
Step 1 of 3: phosphoglycerate dehydrogenase (EC 1.1.1.95). Genes: serA (PAM7971_01132, A0A1Y5S134)
  (2R)-3-phosphoglycerate + NAD(+) = 3-phosphooxypyruvate + NADH + H(+) [RHEA:12641]
Step 2 of 3: phosphoserine transaminase (EC 2.6.1.52). Genes: serC (PAM7971_01133, A0A1Y5S1C1)
  O-phospho-L-serine + 2-oxoglutarate = 3-phosphooxypyruvate + L-glutamate [RHEA:14329]
Step 3 of 3: phosphoserine phosphatase (EC 3.1.3.3). Genes: serB (PAM7971_01135, A0A1Y5S1D1)
  O-phospho-L-serine + H2O = L-serine + phosphate [RHEA:21208]
  O-phospho-D-serine + H2O = D-serine + phosphate [RHEA:24873]

Pathway: L-serine biosynthesis (amino-acid biosynthesis) in Pacificibacter marinus.
